MapMan bin: Polyamine metabolism > spermidine biosynthesis
Species: Aquilegia oxysepala
Database: MapMan bin assignment (PLAZA 5.0)
Identifier: 8.2
Parent bin: Polyamine metabolism
Child terms with annotated genes: Polyamine metabolism > spermidine biosynthesis > S-adenosyl methionine decarboxylase (4); Polyamine metabolism > spermidine biosynthesis > spermidine synthase (2); Polyamine metabolism > spermidine biosynthesis > spermine synthase (1); Polyamine metabolism > spermidine biosynthesis > thermospermine synthase (2)

Polyamine metabolism > spermidine biosynthesis > S-adenosyl methionine decarboxylase (4):
Aqoxy2G03193, Aqoxy3G00617, Aqoxy5G00562, Aqoxy7G03269

Polyamine metabolism > spermidine biosynthesis > spermidine synthase (2):
Aqoxy3G00968, Aqoxy3G03026

Polyamine metabolism > spermidine biosynthesis > spermine synthase (1):
Aqoxy7G00117

Polyamine metabolism > spermidine biosynthesis > thermospermine synthase (2):
Aqoxy2G03371, Aqoxy7G04113
